Organism: Litorivita pollutaquae. Proteins placed by automatic annotation (unreviewed entries).

Sub-pathway: CoA from (R)-pantothenate
Step 1 of 5: pantothenate kinase (EC 2.7.1.33). Genes: coaX (DI396_06005, A0A2V4N3P7)
  (R)-pantothenate + ATP = (R)-4'-phosphopantothenate + ADP + H(+) [RHEA:16373]
Step 3 of 5: phosphopantothenoylcysteine decarboxylase (EC 4.1.1.36); phosphopantothenate--cysteine ligase (CTP) (EC 6.3.2.5). Genes: coaBC (DI396_07225, A0A2V4MME8)
  N-[(R)-4-phosphopantothenoyl]-L-cysteine + H(+) = (R)-4'-phosphopantetheine + CO2 [RHEA:16793]
  (R)-4'-phosphopantothenate + L-cysteine + CTP = N-[(R)-4-phosphopantothenoyl]-L-cysteine + CMP + diphosphate + H(+) [RHEA:19397]
Step 4 of 5: pantetheine-phosphate adenylyltransferase (EC 2.7.7.3). Genes: coaD (DI396_00675, A0A2V4NWC6)
  (R)-4'-phosphopantetheine + ATP + H(+) = 3'-dephospho-CoA + diphosphate [RHEA:19801]
Step 5 of 5: dephospho-CoA kinase (EC 2.7.1.24). Genes: coaE (DI396_09060, A0A2V4NS56)
  3'-dephospho-CoA + ATP = ADP + CoA + H(+) [RHEA:18245]

Pathway: coenzyme A biosynthesis (cofactor biosynthesis) in Litorivita pollutaquae.
